A KEGG organism pathway
Organism: Plasmodium chabaudi (Eukaryotes > Protists > Alveolates > Apicomplexans)
Derived from the reference map by orthology, which does not show that the pathway is active here.

Genes:
* PCHAS_1108100: single-stranded DNA-binding protein, putative [K03111]
* PCHAS_1008100: replication protein A1, large subunit, putative [K07466]
* PCHAS_1137400: proliferating cell nuclear antigen 1, putative [K04802]
* PCHAS_1443400: proliferating cell nuclear antigen 2, putative [K04802]
* PCHAS_1007000: flap endonuclease 1, putative [K04799; EC 3.1.-.-]
* PCHAS_1404500: DNA ligase I, putative [K10747; EC 6.5.1.1, 6.5.1.6, 6.5.1.7]
* PCHAS_0614900: DNA polymerase alpha catalytic subunit A, putative [K02320; EC 2.7.7.7]
* PCHAS_1330200: DNA polymerase alpha subunit B, putative [K02321]
* PCHAS_1305800: DNA primase small subunit, putative [K02684; EC 2.7.7.102]
* PCHAS_0812300: DNA primase large subunit, putative [K02685]
* PCHAS_0501400: DNA polymerase delta catalytic subunit, putative [K02327; EC 2.7.7.7]
* PCHAS_0407200: DNA polymerase delta small subunit, putative [K02328]
* PCHAS_1128600: DNA polymerase epsilon catalytic subunit A, putative [K02324; EC 2.7.7.7]
* PCHAS_1451200: DNA polymerase epsilon subunit B, putative [K02325; EC 2.7.7.7]
* PCHAS_1025700: DNA replication licensing factor MCM2, putative [K02540; EC 5.6.2.3]
* PCHAS_1242200: DNA replication licensing factor MCM3, putative [K02541; EC 5.6.2.3]
* PCHAS_1417400: DNA replication licensing factor MCM4, putative [K02212; EC 5.6.2.3]
* PCHAS_0611900: DNA replication licensing factor MCM5, putative [K02209; EC 5.6.2.3]
* PCHAS_1131100: DNA replication licensing factor MCM6, putative [K02542; EC 5.6.2.3]
* PCHAS_0803400: DNA replication licensing factor MCM7, putative [K02210; EC 5.6.2.3]
* PCHAS_1309200: replication factor A protein 3, putative [K10740]
* PCHAS_0318100: replication factor C subunit 1, putative [K10754]
* PCHAS_0316800: replication factor C subunit 2, putative [K10755]
* PCHAS_1457400: replication factor C subunit 4, putative [K10755]
* PCHAS_0907800: replication factor C subunit 5, putative [K10756]
* PCHAS_1330100: replication factor C subunit 3, putative [K10756]
* PCHAS_1122300: ribonuclease H2 subunit A, putative [K10743; EC 3.1.26.4]

The pathway described above: DNA replication - Plasmodium chabaudi
KEGG pathway pcb03030
Class: Genetic Information Processing > Replication and repair

A complex network of interacting proteins and enzymes is required for DNA replication. Generally, DNA replication follows a multistep enzymatic pathway. At the DNA replication fork, a DNA helicase (DnaB or MCM complex) precedes the DNA synthetic machinery and unwinds the duplex parental DNA in cooperation with the SSB or RPA. On the leading strand, replication occurs continuously in a 5 to 3 direction, whereas on the lagging strand, DNA replication occurs discontinuously by synthesis and joining of short Okazaki fragments. In prokaryotes, the leading strand replication apparatus consists of a DNA polymerase (pol III core), a sliding clamp (beta), and a clamp loader (gamma delta complex). The DNA primase (DnaG) is needed to form RNA primers. Normally, during replication of the lagging-strand DNA template, an RNA primer is removed either by an RNase H or by the 5 to 3 exonuclease activity of DNA pol I, and the DNA ligase joins the Okazaki fragments. In eukaryotes, three DNA polymerases (alpha, delta, and epsilon) have been identified. DNA primase forms a permanent complex with DNA polymerase alpha. PCNA and RFC function as a clamp and a clamp loader. FEN 1 and RNase H1 remove the RNA from the Okazaki fragments and DNA ligase I joins the DNA.
